One subsystem of 2754695.3 (emmamglass/ProbioticsAndWomensHealth), a genome-scale metabolic model of Microvirga mediterraneensis: 6 reactions and 9 genes.
The model file names no subsystems; reactions are grouped by the subsystem or pathway that their identifiers have in BiGG, VMH, KEGG or MetaCyc, so a group may be only a fragment of its pathway.
Identifiers like lhk:LHK_02496 are KEGG genes, often of other species, which seem to stand in for this genome's matching genes.

reaction | equation | compartment | EC | gene rule | PMID
dimethyl sulfide:menaquinone oxidoreductase | Methyl sulfide + H2O + mql7 <=> DMSO + Menaquinol | cytosol | 1.8.5.3 | lhk:LHK_02496 | -
hydrogen-sulfide:flavocytochrome c oxidoreductase | 2 Cytochrome c3+ + H2S <=> S + H+ + 2 Cytochrome c2+ | cytosol | 1.8.2.3 | tvi:Thivi_1816 | -
thiosulfate:cyanide sulfurtranserase | HCN + H2S2O3 <=> Thiocyanate + H+ + Sulfite | cytosol | 2.8.1.1 | moc:BB934_25460 or meso:BSQ44_18390 | -
Sulfite oxidase | H2O + O2 + Sulfite => H2O2 + Sulfate + H+ | cytosol | 1.8.3.1 | siw:GH266_12750 or bced:DM42_6469 | -
alkanesulfonate, reduced-FMN:oxygen oxidoreductase | Alkanesulfonate + O2 + FMNH2 <=> H2O + FMN + Sulfite + RCHO | cytosol | 1.14.14.5 | moc:BB934_02745 or pam:PANA_1376 | -
3'-Phospho-5'-Adenylyl Sulfate 3'-Phosphohydrolase | H2O + 3-phosphoadenylylsulfate => Phosphate + APS | cytosol | 3.1.3.7 | moc:BB934_17750 | -

Subsystem: Sulfur metabolism